methylsalicylate degradation

Organism: Brassica oleracea var. oleracea
Source: Boleracea_oleraceaCyc enzyme list, placed on PMN pathways by enzyme name (computationally predicted pathway/genome database)

Reactions in order:
1. methylsalicylate + H2O => H+ + salicylate + methanol (EC 3.1.1.1; RXNQT-4366)
   enzyme: methylsalicylate esterase, encoded by Bo8g100360, Bo4g151660, Bo3g042950, Bo4g151710, Bo7g118280, Bo4g151670, Bo17287s010, Bo4g139510, Bo4g151690, Bo4g151680, Bo4g151700, Bo3g042940
2. acibenzolar-S-methyl + H2O => acibenzolar + methanol (EC 3.1.1.1; RXN18C3-61)
   no enzyme is linked to this step in the database

Genes (12): Bo8g100360, Bo4g151660, Bo3g042950, Bo4g151710, Bo7g118280, Bo4g151670, Bo17287s010, Bo4g139510, Bo4g151690, Bo4g151680, Bo4g151700, Bo3g042940

Identifier: PWY18C3-24
Pathway class: Metabolic Clusters; Phenylpropanoid Derivative Degradation
Linked pathways: methylsalicylate -> methylsalicylate biosynthesis
Expected taxonomic range: Magnoliopsida
Expected taxonomic range: Magnoliopsida
References: PMID 2088175, 11459065, 7858199, 17746925, 9489012, 12297650, 18631626, 8758979, 8624439, 17108957, 15337097, 17834449, 12837250, 22785561, 22699612, 19820324, 21535470, 25584724, 27303403, 20687805, 19131332, 17916738, 14673096, 12223676, 15668381, 20621100

Summary (from the reference record of this pathway):
The conversion of methylsalicylate to salicylate is part of the systemic acquired resistance (SAR) in plants. Plant defense is based on the interaction between pathogen and host on the molecular level, often referred to as gene-for-gene interaction [PMID 2088175] which elicits a response such as ion flux changes, increased production of reactive oxygen species (ROS) or the release/production of salicylate, nitric oxide and increased expression of pathogen related (PR) genes [PMID 11459065]. The hydroxybenzoate salicylate has been recognized as a stress hormone that functions as a signal in the SAR pathway in plants [PMID 7858199]. It has been proposed to be involved in the activation of plant defensive actions at both the infection as well as distal, uninfected sites, hence acting systemically. Plants attacked by pathogens often accumulate high amounts of salicylate [PMID 17746925]. Salicylate can be metabolized in plants in various ways and may occur as a methylated [PMID 9489012] (see methylsalicylate biosynthesis) or glucose conjugated compound [PMID 12297650] (compare also with phenylpropanoid volatiles glycoconjugation (tomato)). The expression of pathogen related (PR) genes in tobacco when infected with the tobacco mosaic virus (TMV) is similar to PR gene expressions after treatment with exogenous salicylate [PMID 18631626]. At the same time levels of methylsalicylate rise up in response to pathogen invasion. Aside from pathogen infections systemic acquired resistance (SAR) has been reported to be induced by a number of chemicals such as the above mentioned salicylate but also the synthetic compound acibenzolar-S-methyl [PMID 8758979] and at least for local resistance 2,2,2,2'-tetra-fluoroacetophenone [PMID 20687805, 19131332]. The former is widely used in agriculture because of its low toxicological impact on plants compared to commercially used pesticides [PMID 8624439]. The plant immune system is fine-tuned to attacks of pathogens and may respond directly or indirectly in various ways, for instance in form of a hypersensitive response (HR) [PMID 17108957]. There are still many open questions regarding the SAR immune response in plants but a clearer picture of the process has been obtained over the last years (reviewed in [PMID 7858199]). Although salicylate has been reported to be involved in many developmental processes in plants including thermogenesis [PMID 17834449] and stresses of biotic or abiotic nature the main focus of research was upon its role in plant immune responses and respective signaling pathways. The mechanism through which salicylate operates in the SAR immune response appears to be via methylsalicylate, which functions as a mobile signal in the phloem [PMID 17916738] and is re-converted to salicylate at the target issues by the action of the methylsalicylate esterase. The released salicylate then initiates the SAR response and induces the expression of NPR genes [PMID 15337097]. The latter, particularly NPR1 might be induced via redox changes [PMID 12837250] and has also been shown to interact with other NPR genes [PMID 22785561, 22699612]. However, not all immune responses in plants are upregulated in the same way. Some defense related pathways are responsive to salicylate but independent of NPR1 [PMID 19820324, 21535470]. Consequently, salicylate may not act as an receptor in the traditional sense but through many targets in various developmental processes related to biochemistry, physiology and pathology in plants and animals ([PMID 14673096, 25584724] and summarized in [PMID 27303403]). The purified methylsalicylate esterase from Nicotiana tabacum (SABP2) [PMID 12223676] was studied with respect to local and systemic resistance against the tobacco mosaic virus (TMV) [PMID 14673096]. Biochemical and structural research of the protein revealed the high affinity towards salicylate which allows the regulation of the enzyme at distal, unaffected tissues. The catalytic triad characteristic for the α/β hydrolase superfamily (Ser-81, His-238, and Asp-210) was present in SABP2 with Ser-81 being determined as essential for esterase activity [PMID 15668381]. The SABP2 encoded protein was shown to also catalyze the conversion of acibenzolar-S-methyl to acibenzolar. Interestingly, SABP2 silenced plants treated with acibenzolar-S-methyl (ASM) were unable to induce the expression of pathogenesis related (PR) genes, especially PR-1 whereas the same plants treated with the esterase product, i.e. acibenzolar elicit a SAR response. This indicates that the SABP2 encoded methylsalicylate esterase does not act as receptor in the SAR immune response but rather as a biochemical mediator in the SAR signaling pathway [PMID 20621100]. In contrast to tobacco which has very low concentrations of salicylate in non-induced tissues, potato (Solanum tuberosum) contains naturally rather high amounts of salicylate. Nevertheless, the methylsalicyl esterase (MES1) characterized from potato exhibited not only comparable biochemical properties but also, via its catalyzed reaction to form salicylate from methylsalicylate, elicited corresponding immune responses in this plant. In general, silencing of MES1 in Solanum tuberosum resulted in a different SAR, increased the level of methylsalicylate at induced leaves under concurrent decreased levels of salicylate at distal, untreated tissues and diminished the expression of pathogen-related (PR) genes, e.g. PR-1 [PMID 20687805].
